Organism: Lasius niger. Proteins placed by automatic annotation (unreviewed entries).

Sub-pathway: sn-glycerol 3-phosphate from glycerol
Step 1 of 1: glycerol kinase (EC 2.7.1.30). Genes: RF55_3878 (A0A0J7KZW6), RF55_7488 (A0A0J7NJ18)
  glycerol + ATP = sn-glycerol 3-phosphate + ADP + H(+) [RHEA:21644]

Not placed at a step:
Other members. Genes: RF55_5599 (A0A0J7NP36)

Pathway: glycerol degradation via glycerol kinase pathway (polyol metabolism) in Lasius niger.
